One subsystem of 2932264.3 (emmamglass/ProbioticsAndWomensHealth), a genome-scale metabolic model of Bowdeniella massiliensis: 3 reactions and 1 gene.
The model file names no subsystems; reactions are grouped by the subsystem or pathway that their identifiers have in BiGG, VMH, KEGG or MetaCyc, so a group may be only a fragment of its pathway.
Identifiers like cts:Ctha_1271 are KEGG genes, often of other species, which seem to stand in for this genome's matching genes.

1. RXN-7658, EC 1.3.1.-
   NADPH + H+ + Geranylgeranyl diphosphate ⇌ Dihydrogeranylgeranyl diphosphate + NADP  (cytosol)
   Genes: cts:Ctha_1271

2. RXN-7659, EC 1.3.1.-
   NADPH + H+ + Dihydrogeranylgeranyl diphosphate ⇌ NADP + Tetrahydrogeranylgeranyl diphosphate  (cytosol)
   Genes: cts:Ctha_1271

3. RXN-7660, EC 1.3.1.-
   Tetrahydrogeranylgeranyl diphosphate + NADPH + H+ ⇌ Phytyl diphosphate + NADP  (cytosol)
   Genes: cts:Ctha_1271

Subsystem: phytyl diphosphate biosynthesis